Pathway: Lipoic acid metabolism - Bifidobacterium dentium Bd1
KEGG pathway bde00785
Organism: Bifidobacterium dentium Bd1 (Prokaryotes > Bacteria > Actinomycetota > Bifidobacterium)
Genes are placed on KEGG's reference pathway by orthology. The organism may not use every step.
Class: Metabolism > Metabolism of cofactors and vitamins

[Reactions]
  Enzyme N6-(dihydrolipoyl)lysine <=> Enzyme N6-(lipoyl)lysine. Enzyme N6-(dihydrolipoyl)lysine + NAD+ <=> Enzyme N6-(lipoyl)lysine + NADH + H+ (R07618, EC 1.8.1.4). Catalysed by dihydrolipoyl dehydrogenase: pdhD (BDP_1305).
  Dihydrolipoylprotein <=> Lipoylprotein. Dihydrolipoylprotein + NAD+ <=> Lipoylprotein + NADH + H+ (R03815, EC 1.8.1.4). Catalysed by dihydrolipoyl dehydrogenase: pdhD.
  (R)-Lipoate => Lipoyl-AMP. ATP + (R)-Lipoate <=> Diphosphate + Lipoyl-AMP (R07770, EC 6.3.1.20). Catalysed by lipoate---protein ligase: lplA (BDP_1803).
  Octanoic acid => [Lipoyl-carrier protein E2]-N6-octanoyl-L-lysine. ATP + Octanoic acid + Lipoyl-carrier protein E2 <=> [Lipoyl-carrier protein E2]-N6-octanoyl-L-lysine + AMP + Diphosphate (R12429, EC 6.3.1.20). Catalysed by lipoate---protein ligase: lplA.
  (R)-Lipoate => Lipoylprotein. ATP + (R)-Lipoate + Glycine cleavage system H <=> Lipoylprotein + AMP + Diphosphate (R12433, EC 6.3.1.20). Catalysed by lipoate---protein ligase: lplA.
  Dihydrolipoate => Dihydrolipoyl-AMP. ATP + Dihydrolipoate <=> Dihydrolipoyl-AMP + Diphosphate (R12434). Catalysed by lipoate---protein ligase: lplA.
  (R)-Lipoate => Enzyme N6-(lipoyl)lysine. ATP + (R)-Lipoate + Lipoyl-carrier protein E2 <=> Enzyme N6-(lipoyl)lysine + AMP + Diphosphate (R12449, EC 6.3.1.20). Catalysed by lipoate---protein ligase: lplA.

[Other genes on the map]
  gcvH (BDP_1808): GcvH glycine cleavage system H protein [K02437]
